Galactose metabolism in Caproicibacterium amylolyticum

Class: Carbohydrate metabolism. Proteins placed by automatic annotation (unreviewed entries).

Member: UDP-glucose--hexose-1-phosphate uridylyltransferase (EC 2.7.7.12). Genes: galT (H6X83_02770, A0A7G9WIS8)
  alpha-D-galactose 1-phosphate + UDP-alpha-D-glucose = alpha-D-glucose 1-phosphate + UDP-alpha-D-galactose [RHEA:13989]
Member: UDP-glucose 4-epimerase (EC 5.1.3.2). Genes: galE (H6X83_02775, A0A7G9WIS9)
  UDP-alpha-D-glucose = UDP-alpha-D-galactose [RHEA:22168]
